Tricarboxylic acid cycle in Oleomonas cavernae

Class: Carbohydrate metabolism. Proteins placed by automatic annotation (unreviewed entries).

Sub-pathway: isocitrate from oxaloacetate
Step 1 of 2: citrate synthase (unknown stereospecificity) (EC 2.3.3.16); citrate (Si)-synthase (EC 2.3.3.1). Genes: gltA (D3874_10680, A0A418WBX4)
  oxaloacetate + acetyl-CoA + H2O = citrate + CoA + H(+) [RHEA:16845]
Step 2 of 2: aconitate hydratase (EC 4.2.1.3); 2-methylisocitrate dehydratase (EC 4.2.1.99). Genes: acnA (D3874_01205, A0A418WT90)
  citrate = D-threo-isocitrate [RHEA:10336]
  (2S,3R)-3-hydroxybutane-1,2,3-tricarboxylate = 2-methyl-cis-aconitate + H2O [RHEA:17941]

Sub-pathway: succinate from succinyl-CoA (ligase route)
Step 1 of 1: succinate--CoA ligase (ADP-forming) (EC 6.2.1.5); succinate--CoA ligase (GDP-forming) (EC 6.2.1.4); malate--CoA ligase (EC 6.2.1.9). Genes: sucC (D3874_18165, A0A418WF77)
  succinate + ATP + CoA = succinyl-CoA + ADP + phosphate [RHEA:17661]
  GTP + succinate + CoA = succinyl-CoA + GDP + phosphate [RHEA:22120]
  (S)-malate + ATP + CoA = (S)-malyl-CoA + ADP + phosphate [RHEA:26193]

Sub-pathway: fumarate from succinate (eukaryal route)
Step 1 of 1: succinate dehydrogenase (EC 1.3.5.1). Genes: D3874_20340 (A0A418WG65)
  a quinone + succinate = fumarate + a quinol [RHEA:40523]

Sub-pathway: (S)-malate from fumarate
Step 1 of 1: fumarate hydratase (EC 4.2.1.2). Genes: fumC (D3874_15090, A0A418WIY0)
  (S)-malate = fumarate + H2O [RHEA:12460]

Not placed at a step:
Other members. Genes: sdhD (D3874_20350, A0A418WG81)
